Sterol biosynthesis

Organism: Oryza sativa aus subgroup
Source: Plant Reactome R-OKA-1119370; GO: sterol biosynthetic process (GO:0016126)

Inferred computationally, by protein orthology, from the curated rice pathway; names of forms and residue numbers follow that pathway's proteins.

Part of: Secondary metabolism

Steps (the source gives no order):

1. Cycloartenol synthase
Equation: SQOX → cycloartenol
Location: cytosol
Catalysed by: Homologues of cycloartenol synthase (LOC_OS11G18340.1), cycloartenol synthase activity (EC 5.4.99.8)
Where:
  SQOX = (S)-2,3-epoxysqualene
  Homologues of cycloartenol synthase (LOC_OS11G18340.1) = any of Os11t0286400-00, Os02t0140500-00

2. Sterol 14-demethylase
Equation: NADPH + O2 + obtusifoliol + H+ → H2O + NADP+ + HCOOH + (4alpha)-methyl-(5alpha)-ergosta-8,14,24(28)-trien-3beta-ol
Location: cytosol
Catalysed by: Homologues of cytochrome P450 51 (LOC_OS07G37970.1), sterol 14-demethylase activity (EC 1.14.14.154)
Where:
  HCOOH = formate
  Homologues of cytochrome P450 51 (LOC_OS07G37970.1) = any of Os07t0465400-00, Os05t0415900-00, Os07t0567100-00

Genes (5): Os02t0140500-00, Os05t0415900-00, Os07t0465400-00, Os07t0567100-00, Os11t0286400-00